Organism: Stutzerimonas degradans. Proteins placed by automatic annotation (unreviewed entries).

Sub-pathway: L-tryptophan from chorismate
Step 1 of 5: anthranilate synthase (EC 4.1.3.27). Genes: trpE (CXK95_13565, A0A8E2QC36)
  chorismate + L-glutamine = anthranilate + pyruvate + L-glutamate + H(+) [RHEA:21732]
Step 2 of 5: anthranilate phosphoribosyltransferase (EC 2.4.2.18). Genes: trpD (CXK95_13555, A0A8E2U3W6)
  N-(5-phospho-beta-D-ribosyl)anthranilate + diphosphate = 5-phospho-alpha-D-ribose 1-diphosphate + anthranilate [RHEA:11768]
Step 3 of 5: phosphoribosylanthranilate isomerase (EC 5.3.1.24). Genes: trpF (CXK95_10450, A0A8E2U1U0)
  N-(5-phospho-beta-D-ribosyl)anthranilate = 1-(2-carboxyphenylamino)-1-deoxy-D-ribulose 5-phosphate [RHEA:21540]
Step 4 of 5: indole-3-glycerol-phosphate synthase (EC 4.1.1.48). Genes: trpC (CXK95_13550, A0A8E2U2Y8)
  1-(2-carboxyphenylamino)-1-deoxy-D-ribulose 5-phosphate + H(+) = (1S,2R)-1-C-(indol-3-yl)glycerol 3-phosphate + CO2 + H2O [RHEA:23476]
Step 5 of 5: tryptophan synthase (EC 4.2.1.20). Genes: trpB (CXK95_10725, A0A8E2QEZ9), trpA (CXK95_07570, A0A8E2QFS3), trpB (CXK95_07565, A0A8E2QGJ7)
  (1S,2R)-1-C-(indol-3-yl)glycerol 3-phosphate + L-serine = D-glyceraldehyde 3-phosphate + L-tryptophan + H2O [RHEA:10532]

Pathway: L-tryptophan biosynthesis (amino-acid biosynthesis) in Stutzerimonas degradans.
